DNA replication in Bipolaris zeicola 26-R-13

Class: Genetic information processing. Proteins placed by automatic annotation (unreviewed entries).

Member: ribonucleoside-diphosphate reductase (EC 1.17.4.1). Genes: COCCADRAFT_26803 (W6Y4F8)
  a 2'-deoxyribonucleoside 5'-diphosphate + [thioredoxin]-disulfide + H2O = a ribonucleoside 5'-diphosphate + [thioredoxin]-dithiol [RHEA:23252]
